MapMan bin: Photosynthesis > photophosphorylation > photosystem II > LHC-II complex > component LHCb1/2/3
Species: Musa acuminata
Database: MapMan bin assignment (PLAZA 5.0)
Identifier: 1.1.1.1.1
Parent bin: Photosynthesis > photophosphorylation > photosystem II > LHC-II complex

Genes assigned to this bin (9):
Ma01_g04050, Ma02_g11170, Ma04_g07920, Ma04_g14940, Ma04_g39550, Ma05_g08930, Ma09_g06640, Ma09_g21570, Ma10_g15370
